Selenocompound metabolism in Helicobacter labetoulli
Subsystem of 2315333.3 (emmamglass/ProbioticsAndWomensHealth), a genome-scale metabolic model of Helicobacter labetoulli. It holds 7 reactions and 16 genes.
The model file names no subsystems; reactions are grouped by the subsystem or pathway that their identifiers have in BiGG, VMH, KEGG or MetaCyc, so a group may be only a fragment of its pathway.
Gene identifiers with a prefix, such as alc:OTEC02_13865, appear to be sequence matches in KEGG and can belong to other species.

1. ATP:selenate adenylyltransferase, EC 2.7.7.4
   Selenate + ATP <=> Adenylylselenate + PPi  (cytosol)
   Genes: alc:OTEC02_13865 or ahu:A6A40_03165 or ccoi:YSU_00810 or ckl:CKL_1795 or anc:GBB76_10480 or cad:Curi_c25190 or bra:BRADO1063

2. Selenocystathionine L-homocysteine-lyase (deaminating), EC 4.4.1.8
   Selenocystathionine + H2O <=> Selenohomocysteine + NH3 + Pyruvate  (cytosol)
   Genes: hbl:XJ32_10685

3. 5-methyltetrahydropteroyltri-L-glutamate:L-selenohomocysteine Se-methyltransferase, EC 2.1.1.13, 2.1.1.14
   5-Methyltetrahydropteroyltri-L-glutamate + Selenohomocysteine <=> Tetrahydropteroyltri-L-glutamate + Selenomethionine  (cytosol)
   Genes: daa:AKL17_2636 or hcb:HCBAA847_1945

4. Hydrogen selenide:NADP+ oxidoreductase, EC 1.8.1.-, 1.8.1.9
   Selenite + 3 NADPH + 4 H+ <=> 3 H2O + 3 NADP + Selenide  (cytosol)
   Genes: bprs:CK3_07190 or hcp:HCN_0054 or hcp:HCN_1497 or mhad:B586_16720

5. Selenide,Water Dikinase, EC 2.7.9.3
   H2O + ATP + Selenide <=> Phosphate + AMP + H+ + Selenophosphate  (cytosol)
   Genes: hcp:HCN_0890

6. Selenocysteine synthase, EC 2.9.1.1
   Selenophosphate + L-Seryl-tRNA(Sec) <=> L-Selenocysteinyl-tRNA(Sec) + Phosphate + 2 H+  (cytosol)
   Genes: hcb:HCBAA847_1887

7. methaneselenol:NADP+ oxidoreductase, EC 1.8.1.9
   Methylselenic acid + 2 NADPH + 3 H+ <=> Methaneselenol + 2 H2O + 2 NADP  (cytosol)
   Genes: bprs:CK3_07190 or hcp:HCN_0054 or hcp:HCN_1497 or mhad:B586_16720